Organism: Sphingobium boeckii. Proteins placed by automatic annotation (unreviewed entries).

Sub-pathway: FMN from riboflavin (ATP route)
Step 1 of 1: riboflavin kinase (EC 2.7.1.26); FAD synthase (EC 2.7.7.2). Genes: FHS49_000730 (A0A7W9EDA2)
  riboflavin + ATP = FMN + ADP + H(+) [RHEA:14357]
  FMN + ATP + H(+) = FAD + diphosphate [RHEA:17237]

Pathway: FMN biosynthesis (cofactor biosynthesis) in Sphingobium boeckii.
